Ubiquinone biosynthesis in Vibrio gazogenes DSM 21264 = NBRC 103151

Class: Cofactor biosynthesis. Proteins placed by automatic annotation (unreviewed entries).

Member: chorismate lyase (EC 4.1.3.40). Genes: ubiC (SAMN02745781_02362, A0A1M5BV08)
  chorismate = 4-hydroxybenzoate + pyruvate [RHEA:16505]
Member: 4-hydroxybenzoate polyprenyltransferase (EC 2.5.1.39). Genes: ubiA (SAMN02745781_02363, A0A1M5BVF6)
  all-trans-octaprenyl diphosphate + 4-hydroxybenzoate = 4-hydroxy-3-(all-trans-octaprenyl)benzoate + diphosphate [RHEA:27782]
Member: 2-methoxy-6-polyprenyl-1,4-benzoquinol methylase (EC 2.1.1.201); demethylmenaquinone methyltransferase (EC 2.1.1.163). Genes: ubiE (SAMN02745781_02310, A0A1M5BRD2)
  a 2-methoxy-6-(all-trans-polyprenyl)benzene-1,4-diol + S-adenosyl-L-methionine = a 5-methoxy-2-methyl-3-(all-trans-polyprenyl)benzene-1,4-diol + S-adenosyl-L-homocysteine + H(+) [RHEA:28286]
  a 2-demethylmenaquinol + S-adenosyl-L-methionine = a menaquinol + S-adenosyl-L-homocysteine + H(+) [RHEA:42640]
Member: pyrrole-2-carboxylate decarboxylase (EC 4.1.1.93). Genes: SAMN02745781_01826 (A0A1M5A5Z7)
  pyrrole-2-carboxylate + H2O = 1H-pyrrole + hydrogencarbonate [RHEA:31379]
  pyrrole-2-carboxylate + H(+) = 1H-pyrrole + CO2 [RHEA:31375]
Member: 4-hydroxy-3-polyprenylbenzoate decarboxylase (EC 4.1.1.98). Genes: ubiD (SAMN02745781_03594, A0A1M5FUC4)
  a 4-hydroxy-3-(all-trans-polyprenyl)benzoate + H(+) = a 2-(all-trans-polyprenyl)phenol + CO2 [RHEA:41680]
Member: 3-demethylubiquinol 3-O-methyltransferase (EC 2.1.1.64); 2-polyprenyl-6-hydroxyphenol methylase (EC 2.1.1.222). Genes: ubiG (SAMN02745781_01471, A0A1M4YW81)
  a 3-demethylubiquinol + S-adenosyl-L-methionine = a ubiquinol + S-adenosyl-L-homocysteine + H(+) [RHEA:44380]
  a 3-(all-trans-polyprenyl)benzene-1,2-diol + S-adenosyl-L-methionine = a 2-methoxy-6-(all-trans-polyprenyl)phenol + S-adenosyl-L-homocysteine + H(+) [RHEA:31411]
Other members. Genes: SAMN02745781_00081 (A0A1M4SJ25), ubiJ (SAMN02745781_02311, A0A1M5BS37), ubiB (SAMN02745781_02312, A0A1M5BS67), SAMN02745781_02656 (A0A1M5CQZ0), SAMN02745781_02657 (A0A1M5CR07), SAMN02745781_02896 (A0A1M5DIR9), ubiT (SAMN02745781_03109, A0A1M5EA12), ubiV (SAMN02745781_03112, A0A1M5EA94), ubiU (SAMN02745781_03111, A0A1M5EAC7), ubiK (SAMN02745781_03803, A0A1M5GII5)
